A KEGG organism pathway
Organism: Diuraphis noxia (Russian wheat aphid) (Eukaryotes > Animals > Insects > other Insecta)
The steps and any description are KEGG's general ones. This genome's genes are matched to them by orthology.

[Reactions]
* Lactosylceramide => Globotriaosylceramide. UDP-D-galactose + Lactosylceramide <=> UDP + Globotriaosylceramide (R05960, EC 2.4.1.228). Catalysed by lactosylceramide 4-alpha-galactosyltransferase: 107166115.
* Globoside => Globotriaosylceramide. H2O + Globoside <=> N-Acetyl-D-galactosamine + Globotriaosylceramide (R05963, EC 3.2.1.52). Catalysed by hexosaminidase: 107162144, 107163805, 107173281.
* Forssman antigen => Globoside. H2O + Forssman antigen <=> N-Acetyl-D-galactosamine + Globoside (R05966, EC 3.2.1.49). Catalysed by alpha-N-acetylgalactosaminidase: 107163389, 107166489, 107170563, 107171670.
* Globoside => IV4-alpha-Gal-Gb4Cer. UDP-D-galactose + Globoside <=> UDP + IV4-alpha-Gal-Gb4Cer (R11376, EC 2.4.1.228). Catalysed by lactosylceramide 4-alpha-galactosyltransferase: 107166115.
* NORint => NOR2 antigen. UDP-D-galactose + NORint <=> UDP + NOR2 antigen (R11377, EC 2.4.1.228). Catalysed by lactosylceramide 4-alpha-galactosyltransferase: 107166115.

Name of this pathway: Glycosphingolipid biosynthesis - globo and isoglobo series - Diuraphis noxia (Russian wheat aphid)
KEGG pathway dnx00603
Class: Metabolism > Glycan biosynthesis and metabolism
